Nucleotide Salvage Pathway in Lysinibacillus massiliensis 4400831 CIP 108448 CCUG 49529
Subsystem of EMBL GEMs Lysinibacillus massiliensis 4400831 CIP 108448 CCUG 49529, a genome-scale metabolic model of Lysinibacillus massiliensis 4400831 CIP 108448 CCUG 49529. It holds 86 reactions and 52 genes.
The model file names no subsystems; reactions are grouped by the subsystem or pathway that their identifiers have in BiGG, VMH, KEGG or MetaCyc, so a group may be only a fragment of its pathway.

1. Adenylate kinase (ADK1), EC 2.7.4.3
   AMP + ATP <-> 2 ADP  (cytosol)
   Genes: WP_036172475.1

2. ATP amine hydrolysis (spontaneous) (ATPHs), EC 3.5.4.18
   ATP + H+ + H2O -> ITP + Ammonium  (cytosol)
   Genes: none (spontaneous)

3. Nucleoside-triphosphatase (ITP) (NTP10), EC 3.6.1.5
   H2O + ITP -> H+ + IDP + Phosphate  (cytosol)
   Genes: WP_036171763.1 or WP_036174730.1

4. Nucleoside triphosphate pyrophosphorylase (itp) (NTPP9), EC 3.6.1.8
   H2O + ITP -> H+ + IMP + Diphosphate  (cytosol)
   Genes: WP_036173751.1 or WP_036180052.1

5. Cytidylate kinase (CMP) (CYTK1), EC 2.7.4.25
   ATP + CMP <-> ADP + CDP  (cytosol)
   Genes: WP_036176969.1

6. Nucleoside-diphosphate kinase (ATP:CDP) (NDPK3), EC 2.7.4.6
   ATP + CDP <-> ADP + CTP  (cytosol)
   Genes: WP_036179921.1

7. Nucleoside-triphosphatase (CTP) (NTP5), EC 3.6.1.5
   CTP + H2O -> CDP + H+ + Phosphate  (cytosol)
   Genes: WP_036171763.1

8. Ribonucleoside-diphosphate reductase (CDP) (RNDR3), EC 1.17.4.1
   CDP + Reduced thioredoxin -> DCDP + H2O + Oxidized thioredoxin  (cytosol)
   Genes: WP_036173462.1 or WP_036173789.1

9. Cytidylate kinase (dCMP) (CYTK2), EC 2.7.4.25
   ATP + DCMP <-> ADP + DCDP  (cytosol)
   Genes: WP_036176969.1

10. Nucleoside-diphosphate kinase (ATP:dCDP) (NDPK7), EC 2.7.4.6
   ATP + DCDP <-> ADP + DCTP  (cytosol)
   Genes: WP_036179921.1

11. Nucleoside triphosphate pyrophosphorylase (dctp) (NTPP3), EC 3.6.1.65
   DCTP + H2O -> DCMP + H+ + Diphosphate  (cytosol)
   Genes: WP_036173189.1 or WP_036179767.1 or WP_036180052.1

12. 5'-nucleotidase (dCMP) (NTD3), EC 3.1.3.89
   DCMP + H2O -> Deoxycytidine + Phosphate  (cytosol)
   Genes: WP_036177118.1

13. Deoxycytidine deaminase (DCYTD), EC 3.5.4.5
   Deoxycytidine + H+ + H2O -> Deoxyuridine + Ammonium  (cytosol)
   Genes: WP_036175994.1

14. Deoxyuridine kinase (ATP:Deoxyuridine) (DURIK1), EC 2.7.1.21
   ATP + Deoxyuridine -> ADP + DUMP + H+  (cytosol)
   Genes: WP_036171260.1

15. 5'-nucleotidase (dUMP) (NTD1), EC 3.1.3.89
   DUMP + H2O -> Deoxyuridine + Phosphate  (cytosol)
   Genes: WP_036173073.1 or WP_036175835.1 or WP_036177118.1

16. Deoxyuridine phosphorylase (DURIPP), EC 2.4.2.4
   Deoxyuridine + Phosphate <-> 2-Deoxy-D-ribose 1-phosphate + Uracil  (cytosol)
   Genes: WP_036177046.1

17. Purine-nucleoside phosphorylase (Deoxyadenosine) (PUNP2), EC 2.4.2.1
   Deoxyadenosine + Phosphate <-> 2-Deoxy-D-ribose 1-phosphate + Adenine  (cytosol)
   Genes: WP_036178842.1

18. Purine-nucleoside phosphorylase (Deoxyguanosine) (PUNP4), EC 2.4.2.4
   Deoxyguanosine + Phosphate <-> 2-Deoxy-D-ribose 1-phosphate + Guanine  (cytosol)
   Genes: WP_036178842.1

19. Purine-nucleoside phosphorylase (Deoxyinosine) (PUNP6), EC 2.4.2.4
   Deoxyinosine + Phosphate <-> 2-Deoxy-D-ribose 1-phosphate + Hypoxanthine  (cytosol)
   Genes: WP_036178842.1

20. Thymidine phosphorylase (TMDPP), EC 2.4.2.4
   Phosphate + Thymidine <-> 2-Deoxy-D-ribose 1-phosphate + Thymine  (cytosol)
   Genes: WP_036177046.1

21. Hypoxanthine dehydrogenase (HXAND), EC 1.17.1.4
   H2O + Hypoxanthine + Nicotinamide adenine dinucleotide -> H+ + Nicotinamide adenine dinucleotide - reduced + Xanthine  (cytosol)
   Genes: WP_036179856.1 or WP_036179888.1 or WP_084077985.1 or WP_084078043.1

22. Purine-nucleoside phosphorylase (Xanthosine) (PUNP7), EC 2.4.2.1
   Phosphate + Xanthosine <-> Alpha-D-Ribose 1-phosphate + Xanthine  (cytosol)
   Genes: WP_036178842.1

23. Purine-nucleoside phosphorylase (Adenosine) (PUNP1), EC 2.4.2.1
   Adenosine + Phosphate <-> Adenine + Alpha-D-Ribose 1-phosphate  (cytosol)
   Genes: WP_036178842.1

24. Adenine deaminase (ADD), EC 3.5.4.2
   Adenine + H+ + H2O -> Hypoxanthine + Ammonium  (cytosol)
   Genes: WP_036173708.1 or WP_036174937.1 or WP_036178504.1

25. Hypoxanthine phosphoribosyltransferase (Hypoxanthine) (HXPRT), EC 2.4.2.8
   Hypoxanthine + 5-Phospho-alpha-D-ribose 1-diphosphate -> IMP + Diphosphate  (cytosol)
   Genes: WP_036179537.1

26. Purine-nucleoside phosphorylase (Inosine) (PUNP5), EC 2.4.2.15
   Inosine + Phosphate <-> Hypoxanthine + Alpha-D-Ribose 1-phosphate  (cytosol)
   Genes: WP_036178842.1

27. Purine-nucleoside phosphorylase (Guanosine) (PUNP3), EC 2.4.2.15
   Guanosine + Phosphate <-> Guanine + Alpha-D-Ribose 1-phosphate  (cytosol)
   Genes: WP_036178842.1

28. Guanine phosphoribosyltransferase (GUAPRT), EC 2.4.2.8
   Guanine + 5-Phospho-alpha-D-ribose 1-diphosphate -> GMP + Diphosphate  (cytosol)
   Genes: WP_036179537.1 or WP_036180017.1

29. Guanylate kinase (GMP:ATP) (GK1), EC 2.7.4.8
   ATP + GMP <-> ADP + GDP  (cytosol)
   Genes: WP_036171784.1

30. 5'-nucleotidase (GMP) (NTD9), EC 3.1.3.5
   GMP + H2O -> Guanosine + Phosphate  (cytosol)
   Genes: WP_036177118.1

31. Pyrimidine-nucleoside phosphorylase (uracil) (PYNP2r), EC 2.4.2.3
   Phosphate + Uridine <-> Alpha-D-Ribose 1-phosphate + Uracil  (cytosol)
   Genes: WP_036173712.1 or WP_036177046.1

32. Uracil phosphoribosyltransferase (UPPRT), EC 2.4.2.9
   5-Phospho-alpha-D-ribose 1-diphosphate + Uracil -> Diphosphate + UMP  (cytosol)
   Genes: WP_036171284.1 or WP_036171836.1

33. 5'-nucleotidase (UMP) (NTD2), EC 3.1.3.5
   H2O + UMP -> Phosphate + Uridine  (cytosol)
   Genes: WP_036173073.1 or WP_036175835.1 or WP_036177118.1

34. Uridine kinase  ATPUridine (URIK1), EC 2.7.1.48
   ATP + Uridine -> ADP + H+ + UMP  (cytosol)
   Genes: WP_036176100.1

35. UMP kinase (UMPK), EC 2.7.4.4
   ATP + UMP <-> ADP + UDP  (cytosol)
   Genes: WP_036171564.1 or WP_036176969.1

36. Uridine kinase (GTP:Uridine) (URIK2), EC 2.7.1.48
   GTP + Uridine -> GDP + H+ + UMP  (cytosol)
   Genes: WP_036176100.1

37. Adenine phosphoribosyltransferase (ADPT), EC 2.4.2.8
   Adenine + 5-Phospho-alpha-D-ribose 1-diphosphate -> AMP + Diphosphate  (cytosol)
   Genes: WP_036180017.1

38. Xanthine dehydrogenase (XAND), EC 1.17.1.4
   H2O + Nicotinamide adenine dinucleotide + Xanthine -> H+ + Nicotinamide adenine dinucleotide - reduced + Urate  (cytosol)
   Genes: WP_036179856.1 or WP_036179888.1 or WP_084077985.1 or WP_084078043.1

39. Xanthine phosphoribosyltransferase (XPPT), EC 2.4.2.8
   5-Phospho-alpha-D-ribose 1-diphosphate + Xanthine -> Diphosphate + Xanthosine 5'-phosphate  (cytosol)
   Genes: WP_036178425.1

40. 5'-nucleotidase (XMP) (NTD10), EC 3.1.3.5
   H2O + Xanthosine 5'-phosphate -> Phosphate + Xanthosine  (cytosol)
   Genes: WP_036177118.1

41. Thymidylate synthase (TMDS), EC 2.1.1.45
   DUMP + 5,10-Methylenetetrahydrofolate -> 7,8-Dihydrofolate + DTMP  (cytosol)
   Genes: WP_036177924.1 or WP_036178950.1

42. DTMP kinase (DTMPK), EC 2.7.4.9
   ATP + DTMP <-> ADP + DTDP  (cytosol)
   Genes: WP_036179589.1

43. Nucleoside-diphosphate kinase (ATP:dTDP) (NDPK4), EC 2.7.4.6
   ATP + DTDP <-> ADP + DTTP  (cytosol)
   Genes: WP_036179921.1

44. Nucleoside triphosphate pyrophosphorylase (dttp) (NTPP7), EC 3.6.1.19
   DTTP + H2O -> DTMP + H+ + Diphosphate  (cytosol)
   Genes: WP_036180052.1

45. 5'-nucleotidase (dTMP) (NTD5), EC 3.1.3.89
   DTMP + H2O -> Phosphate + Thymidine  (cytosol)
   Genes: WP_036173073.1 or WP_036175835.1 or WP_036177118.1

46. Thymidine kinase (ATP:thymidine) (TMDK1), EC 2.7.1.21
   ATP + Thymidine -> ADP + DTMP + H+  (cytosol)
   Genes: WP_036171260.1

47. Uridylate kinase (dUMP) (URIDK2r), EC 2.7.4.9
   ATP + DUMP <-> ADP + DUDP  (cytosol)
   Genes: WP_036171564.1 or WP_036176969.1 or WP_036179589.1

48. Nucleoside-diphosphate kinase (ATP:dUDP) (NDPK6), EC 2.7.4.6
   ATP + DUDP <-> ADP + DUTP  (cytosol)
   Genes: WP_036179921.1

49. DUTP diphosphatase (DUTPDP), EC 3.6.1.23
   DUTP + H2O -> DUMP + H+ + Diphosphate  (cytosol)
   Genes: WP_036170888.1

50. Nucleoside triphosphate pyrophosphorylase (ctp) (NTPP4), EC 3.6.1.8
   CTP + H2O -> CMP + H+ + Diphosphate  (cytosol)
   Genes: WP_036173189.1 or WP_036179767.1 or WP_036180052.1

51. Ribonucleoside triphosphate reductase  CTP (RNTR3), EC 1.17.4.2
   CTP + Reduced thioredoxin -> DCTP + H2O + Oxidized thioredoxin  (cytosol)
   Genes: WP_036173079.1

52. Diguanylate cyclase (DGUNC)
   2 GTP -> 2 Diphosphate + Cyclic diguanosine monophosphate  (cytosol)
   Genes: WP_036170784.1 or WP_036170912.1 or WP_036172692.1 or WP_036174794.1 or WP_036178562.1 or WP_052126020.1 or WP_084077896.1 or WP_084077998.1

53. GTP amine hydrolysis (spontaneous) (GTPHs)
   GTP + H+ + H2O -> Ammonium + XTP  (cytosol)
   Genes: none (spontaneous)

54. Nucleoside triphosphate pyrophosphorylase (xtp) (NTPP11), EC 3.6.1.66
   H2O + XTP -> H+ + Diphosphate + Xanthosine 5'-phosphate  (cytosol)
   Genes: WP_036173751.1

55. Linear diguanylate phosphodiesterase (LDGUNPD)
   H2O + 5-Phosphoguanylyl(3->5)guanosine -> 2 GMP + H+  (cytosol)

56. Nucleoside-diphosphate kinase (ATP:GDP) (NDPK1), EC 2.7.4.6
   ATP + GDP <-> ADP + GTP  (cytosol)
   Genes: WP_036179921.1

57. Nucleoside-diphosphate kinase (ATP:UDP) (NDPK2), EC 2.7.4.6
   ATP + UDP <-> ADP + UTP  (cytosol)
   Genes: WP_036179921.1

58. Nucleoside triphosphate pyrophosphorylase (utp) (NTPP8), EC 3.6.1.8
   H2O + UTP -> H+ + Diphosphate + UMP  (cytosol)
   Genes: WP_036180052.1

59. Ribonucleoside triphosphate reductase  UTP (RNTR4), EC 1.17.4.2
   Reduced thioredoxin + UTP -> DUTP + H2O + Oxidized thioredoxin  (cytosol)
   Genes: WP_036173079.1

60. Nicotinate-nucleotide adenylyltransferase (NNATr), EC 2.7.7.18
   ATP + H+ + Nicotinate D-ribonucleotide <-> Deamino-NAD+ + Diphosphate  (cytosol)
   Genes: WP_036176076.1

61. 5'-nucleotidase (CMP) (NTD4), EC 3.1.3.91
   CMP + H2O -> Cytidine + Phosphate  (cytosol)
   Genes: WP_036177118.1

62. Cytidine deaminase (CYTD), EC 3.5.4.5
   Cytidine + H+ + H2O -> Ammonium + Uridine  (cytosol)
   Genes: WP_036175994.1

63. ATP:cytidine 5'-phosphotransferase (CYTDK1), EC 2.7.1.48
   ATP + Cytidine -> ADP + CMP + H+  (cytosol)
   Genes: WP_036176100.1

64. Cytidine kinase (GTP) (CYTDK2), EC 2.7.1.48
   Cytidine + GTP -> CMP + GDP + H+  (cytosol)
   Genes: WP_036176100.1

65. 5'-nucleotidase (AMP) (NTD7), EC 3.1.3.5
   AMP + H2O -> Adenosine + Phosphate  (cytosol)
   Genes: WP_036177118.1

66. Adenosine kinase (ADNK1), EC 2.7.1.74
   Adenosine + ATP -> ADP + AMP + H+  (cytosol)
   Genes: WP_036178633.1

67. Nucleoside-triphosphatase (GTP) (NTP3), EC 3.6.5.6
   GTP + H2O -> GDP + H+ + Phosphate  (cytosol)
   Genes: WP_036171763.1

68. Nucleoside triphosphate pyrophosphorylase (gtp) (NTPP2), EC 3.6.1.8
   GTP + H2O -> GMP + H+ + Diphosphate  (cytosol)
   Genes: WP_036175408.1 or WP_036180052.1

69. Nucleoside triphosphate pyrophosphorylase (atp) (NTPP6), EC 3.6.1.8
   ATP + H2O -> AMP + H+ + Diphosphate  (cytosol)
   Genes: WP_036180052.1

70. 3',5'-cyclic-nucleotide phosphodiesterase (PDE1), EC 3.1.4.53
   CAMP + H2O -> AMP + H+  (cytosol)
   Genes: WP_036173629.1

71. Ribonucleoside-diphosphate reductase (ADP) (RNDR1), EC 1.17.4.1
   ADP + Reduced thioredoxin -> DADP + H2O + Oxidized thioredoxin  (cytosol)
   Genes: WP_036173462.1 or WP_036173789.1

72. Deoxyadenylate kinase (DADK), EC 2.7.4.3
   ATP + DAMP <-> ADP + DADP  (cytosol)
   Genes: WP_036172475.1 or WP_036176729.1

73. Nucleoside-diphosphate kinase (ATP:dADP) (NDPK8), EC 2.7.4.6
   ATP + DADP <-> ADP + DATP  (cytosol)
   Genes: WP_036179921.1

74. DATP amine hydrolysis (spontaneous) (DATPHs)
   DATP + H+ + H2O -> DITP + Ammonium  (cytosol)
   Genes: none (spontaneous)

75. Nucleoside triphosphate pyrophosphorylase (ditp) (NTPP10), EC 3.6.1.66
   DITP + H2O -> DIMP + H+ + Diphosphate  (cytosol)
   Genes: WP_036173751.1 or WP_036180052.1

76. 5'-nucleotidase (dIMP) (NTD12)
   DIMP + H2O -> Deoxyinosine + Phosphate  (cytosol)

77. Nucleoside triphosphate pyrophosphorylase (datp) (NTPP5), EC 3.6.1.19
   DATP + H2O -> DAMP + H+ + Diphosphate  (cytosol)
   Genes: WP_036180052.1

78. 5'-nucleotidase (dAMP) (NTD6), EC 3.1.3.89
   DAMP + H2O -> Deoxyadenosine + Phosphate  (cytosol)
   Genes: WP_036177118.1

79. Ribonucleoside-diphosphate reductase (GDP) (RNDR2), EC 1.17.4.1
   GDP + Reduced thioredoxin -> DGDP + H2O + Oxidized thioredoxin  (cytosol)
   Genes: WP_036173462.1 or WP_036173789.1

80. Deoxyguanylate kinase (dGMP:ATP) (DGK1), EC 2.7.4.8
   ATP + DGMP <-> ADP + DGDP  (cytosol)
   Genes: WP_036171784.1

81. Nucleoside-diphosphate kinase (ATP:dGDP) (NDPK5), EC 2.7.4.6
   ATP + DGDP <-> ADP + DGTP  (cytosol)
   Genes: WP_036179921.1

82. Nucleoside triphosphate pyrophosphorylase (dgtp) (NTPP1), EC 3.6.1.19
   DGTP + H2O -> DGMP + H+ + Diphosphate  (cytosol)
   Genes: WP_036175408.1 or WP_036180052.1

83. 5'-nucleotidase (dGMP) (NTD8), EC 3.1.3.89
   DGMP + H2O -> Deoxyguanosine + Phosphate  (cytosol)
   Genes: WP_036177118.1

84. Ribonucleoside-diphosphate reductase (UDP) (RNDR4), EC 1.17.4.1
   Reduced thioredoxin + UDP -> DUDP + H2O + Oxidized thioredoxin  (cytosol)
   Genes: WP_036173462.1 or WP_036173789.1

85. Ribonucleoside triphosphate reductase  ATP (RNTR1), EC 1.17.4.2
   ATP + Reduced thioredoxin -> DATP + H2O + Oxidized thioredoxin  (cytosol)
   Genes: WP_036173079.1

86. Ribonucleoside triphosphate reductase  GTP (RNTR2), EC 1.17.4.2
   GTP + Reduced thioredoxin -> DGTP + H2O + Oxidized thioredoxin  (cytosol)
   Genes: WP_036173079.1